A KEGG organism pathway
Organism: Phormidium yuhuli (Prokaryotes > Bacteria > Cyanobacteriota > Phormidium)
Derived from the reference map by orthology, which does not show that the pathway is active here.
Only part of this genome's gene assignments is listed here.

Reactions:
UDP-N-acetyl-alpha-D-glucosamine => UDP-3-O-(3-hydroxytetradecanoyl)-N-acetylglucosamine. (3R)-3-Hydroxytetradecanoyl-[acyl-carrier protein] + UDP-N-acetyl-alpha-D-glucosamine <=> Acyl-carrier protein + UDP-3-O-(3-hydroxytetradecanoyl)-N-acetylglucosamine (R04567, EC 2.3.1.129). Catalysed by UDP-N-acetylglucosamine acyltransferase: lpxA (NEA10_14360).
UDP-3-O-(3-hydroxytetradecanoyl)-N-acetylglucosamine => UDP-3-O-(3-hydroxytetradecanoyl)-D-glucosamine. UDP-3-O-(3-hydroxytetradecanoyl)-N-acetylglucosamine + H2O <=> UDP-3-O-(3-hydroxytetradecanoyl)-D-glucosamine + Acetate (R04587, EC 3.5.1.108). Catalysed by UDP-3-O-[3-hydroxymyristoyl] N-acetylglucosamine deacetylase: lpxC (NEA10_14370).
UDP-3-O-(3-hydroxytetradecanoyl)-D-glucosamine => UDP-2,3-bis(3-hydroxytetradecanoyl)glucosamine. UDP-3-O-(3-hydroxytetradecanoyl)-D-glucosamine + (3R)-3-Hydroxytetradecanoyl-[acyl-carrier protein] <=> UDP-2,3-bis(3-hydroxytetradecanoyl)glucosamine + Acyl-carrier protein (R04550, EC 2.3.1.191). Catalysed by UDP-3-O-[3-hydroxymyristoyl] glucosamine N-acyltransferase: lpxD (NEA10_08545).
UDP-2,3-bis(3-hydroxytetradecanoyl)glucosamine + Lipid X => Lipid A disaccharide. UDP-2,3-bis(3-hydroxytetradecanoyl)glucosamine + Lipid X <=> UDP + Lipid A disaccharide (R04606, EC 2.4.1.182). Catalysed by lipid-A-disaccharide synthase: lpxB (NEA10_14355).

Name of this pathway: Lipopolysaccharide biosynthesis - Phormidium yuhuli
KEGG pathway pyh00540
Class: Metabolism > Glycan biosynthesis and metabolism

Lipopolysaccharide (LPS) is the major component of the outer membrane of Gram-negative bacteria consisting of three domains: a hydrophobic anchor called lipid A, a non-repeating core oligosaccharide (OS) and a repetitive glycan polymer called O-antigen or O-polysaccharide (O-PS). The enzymes for the biosynthesis of lipid A are well conserved among Gram-negative bacterial species. The core OS connecting lipid A with O-antigen is divided into inner and outer parts. Five core types, K-12 and R1-R4, are identified in Escherichia coli, with the common inner part composed of Kdo (ketodeoxyoctulosonic acid) and Hep (heptose) residues and the outer part made of various sugar residues. O-antigen is the most variable part used for serotyping of pathogenic Escherichia coli, where about 170 types are known. All three domains are involved in toxicity, pathogenicity, antimicrobial resistance and other activities.
